(R)-mevalonate biosynthesis in Rhipicephalus pulchellus

Class: Metabolic intermediate biosynthesis. Proteins placed by automatic annotation (unreviewed entries).

Sub-pathway: (R)-mevalonate from acetyl-CoA
Step 2 of 3: hydroxymethylglutaryl-CoA synthase (EC 2.3.3.10). Genes: L7MF12
  acetoacetyl-CoA + acetyl-CoA + H2O = (3S)-3-hydroxy-3-methylglutaryl-CoA + CoA + H(+) [RHEA:10188]
Step 3 of 3: hydroxymethylglutaryl-CoA reductase (NADPH) (EC 1.1.1.34). Genes: L7M038
  (R)-mevalonate + 2 NADP(+) + CoA = (3S)-3-hydroxy-3-methylglutaryl-CoA + 2 NADPH + 2 H(+) [RHEA:15989]
